# RNA processing > RNA 5'-end capping > mRNA capping enzyme

Organism: Oryza sativa ssp. japonica
Source: MapMan bin assignment (PLAZA 5.0)

Genes assigned to this bin (2):
- LOC4350086 (uncharacterized LOC4350086)
- LOC4351709 (uncharacterized LOC4351709)

Identifier: 16.1.1
Parent bin: RNA processing > RNA 5'-end capping
